EMBL GEMs Friedmanniella flava CGMCC 4 6856: Membrane Lipid Metabolism
Organism: Friedmanniella flava CGMCC 4 6856
46 reactions and 7 genes.
The model file names no subsystems; reactions are grouped by the subsystem or pathway that their identifiers have in BiGG, VMH, KEGG or MetaCyc, so a group may be only a fragment of its pathway.

1. Acyl-CoA dehydrogenase (butanoyl-CoA) (ACOAD1f), EC 1.3.99.3
   Butanoyl-CoA + Flavin adenine dinucleotide oxidized ⇌ Crotonoyl-CoA + Flavin adenine dinucleotide reduced  (cytosol)
   Genes: WP_091186790.1

2. 3-hydroxyacyl-CoA dehydratase (3-hydroxybutanoyl-CoA) (ECOAH1), EC 4.2.1.55
   (S)-3-Hydroxybutanoyl-CoA ⇌ Crotonoyl-CoA + H2O  (cytosol)
   Genes: WP_091186975.1

3. Acyl-CoA dehydrogenase (hexanoyl-CoA) (ACOAD2f), EC 1.3.99.3
   Flavin adenine dinucleotide oxidized + Hexanoyl-CoA (n-C6:0CoA) ⇌ Flavin adenine dinucleotide reduced + Trans-Hex-2-enoyl-CoA  (cytosol)
   Genes: WP_091186790.1

4. 3-hydroxyacyl-CoA dehydratase (3-hydroxyhexanoyl-CoA) (ECOAH2), EC 4.2.1.74
   (S)-3-Hydroxyhexanoyl-CoA ⇌ H2O + Trans-Hex-2-enoyl-CoA  (cytosol)
   Genes: WP_091186975.1

5. Acyl-CoA dehydrogenase (octanoyl-CoA) (ACOAD3f), EC 1.3.99.3
   Flavin adenine dinucleotide oxidized + Octanoyl-CoA (n-C8:0CoA) ⇌ Flavin adenine dinucleotide reduced + Trans-Oct-2-enoyl-CoA  (cytosol)
   Genes: WP_091186790.1

6. 3-hydroxyacyl-CoA dehydratase (3-hydroxyoctanoyl-CoA) (ECOAH3), EC 4.2.1.74
   (S)-3-Hydroxyoctanoyl-CoA ⇌ H2O + Trans-Oct-2-enoyl-CoA  (cytosol)
   Genes: WP_091186975.1

7. Acyl-CoA dehydrogenase (dodecanoyl-CoA) (ACOAD5f), EC 1.3.99.3
   Dodecanoyl-CoA (n-C12:0CoA) + Flavin adenine dinucleotide oxidized → Trans-Dodec-2-enoyl-CoA + Flavin adenine dinucleotide reduced  (cytosol)
   Genes: WP_091186790.1

8. 3-hydroxyacyl-CoA dehydratase (3-hydroxydodecanoyl-CoA) (ECOAH5), EC 4.2.1.74
   (S)-3-Hydroxydodecanoyl-CoA ⇌ Trans-Dodec-2-enoyl-CoA + H2O  (cytosol)
   Genes: WP_091186975.1

9. Acyl-CoA dehydrogenase (tetradecanoyl-CoA) (ACOAD6f), EC 1.3.99.3
   Flavin adenine dinucleotide oxidized + Tetradecanoyl-CoA (n-C14:0CoA) ⇌ Flavin adenine dinucleotide reduced + Trans-Tetradec-2-enoyl-CoA  (cytosol)
   Genes: WP_091186790.1

10. 3-hydroxyacyl-CoA dehydratase (3-hydroxytetradecanoyl-CoA) (ECOAH6), EC 4.2.1.74
   (S)-3-Hydroxytetradecanoyl-CoA ⇌ H2O + Trans-Tetradec-2-enoyl-CoA  (cytosol)
   Genes: WP_091186975.1

11. Acyl-CoA dehydrogenase (octadecanoyl-CoA) (ACOAD8f)
   Flavin adenine dinucleotide oxidized + Stearoyl-CoA (n-C18:0CoA) ⇌ Flavin adenine dinucleotide reduced + Trans-Octadec-2-enoyl-CoA  (cytosol)
   Genes: WP_091186790.1

12. 3-cis-2-trans-enoyl-CoA isomerase (CTECOAI8), EC 5.3.3.8
   Octadecenoyl-CoA (n-C18:1CoA) ⇌ Trans-Octadec-2-enoyl-CoA  (cytosol)

13. 3-hydroxyacyl-CoA dehydratase (3-hydroxyoctadecanoyl-CoA) (ECOAH8), EC 4.2.1.134
   (S)-3-Hydroxyoctadecanoyl-CoA ⇌ H2O + Trans-Octadec-2-enoyl-CoA  (cytosol)
   Genes: WP_091186975.1

14. Acetyl-CoA C-acetyltransferase (ACACT1r), EC 2.3.1.9
   2 Acetyl-CoA ⇌ Acetoacetyl-CoA + Coenzyme A  (cytosol)
   Genes: WP_091186907.1

15. 3-hydroxyacyl-CoA dehydrogenase (acetoacetyl-CoA) (HACD1), EC 1.1.1.35
   Acetoacetyl-CoA + H+ + Nicotinamide adenine dinucleotide - reduced ⇌ (S)-3-Hydroxybutanoyl-CoA + Nicotinamide adenine dinucleotide  (cytosol)
   Genes: WP_091186975.1

16. 3-hydroxyacyl-CoA dehydrogenase (acetoacetyl-CoA) (HACD1i), EC 1.1.1.35
   (S)-3-Hydroxybutanoyl-CoA + Nicotinamide adenine dinucleotide → Acetoacetyl-CoA + H+ + Nicotinamide adenine dinucleotide - reduced  (cytosol)
   Genes: WP_091186975.1

17. Acetyl-CoA C-acyltransferase (butanoyl-CoA) (r) (ACACT2r), EC 2.3.1.9
   Acetyl-CoA + Butanoyl-CoA ⇌ 3-Oxohexanoyl-CoA + Coenzyme A  (cytosol)
   Genes: WP_091186907.1

18. 3-hydroxyacyl-CoA dehydrogenase (3-oxohexanoyl-CoA) (HACD2), EC 1.1.1.35
   3-Oxohexanoyl-CoA + H+ + Nicotinamide adenine dinucleotide - reduced ⇌ (S)-3-Hydroxyhexanoyl-CoA + Nicotinamide adenine dinucleotide  (cytosol)
   Genes: WP_091186975.1

19. 3-hydroxyacyl-CoA dehydrogenase (3-oxohexanoyl-CoA) (HACD2i), EC 1.1.1.35
   (S)-3-Hydroxyhexanoyl-CoA + Nicotinamide adenine dinucleotide → 3-Oxohexanoyl-CoA + H+ + Nicotinamide adenine dinucleotide - reduced  (cytosol)
   Genes: WP_091186975.1

20. Acetyl-CoA C-acyltransferase (hexanoyl-CoA) (r) (ACACT3r), EC 2.3.1.9
   Acetyl-CoA + Hexanoyl-CoA (n-C6:0CoA) ⇌ 3-Oxooctanoyl-CoA + Coenzyme A  (cytosol)
   Genes: WP_091186907.1

21. 3-hydroxyacyl-CoA dehydrogenase (3-oxooctanoyl-CoA) (HACD3), EC 1.1.1.35
   3-Oxooctanoyl-CoA + H+ + Nicotinamide adenine dinucleotide - reduced ⇌ (S)-3-Hydroxyoctanoyl-CoA + Nicotinamide adenine dinucleotide  (cytosol)
   Genes: WP_091186975.1

22. 3-hydroxyacyl-CoA dehydrogenase (3-oxooctanoyl-CoA) (HACD3i), EC 1.1.1.35
   (S)-3-Hydroxyoctanoyl-CoA + Nicotinamide adenine dinucleotide → 3-Oxooctanoyl-CoA + H+ + Nicotinamide adenine dinucleotide - reduced  (cytosol)
   Genes: WP_091186975.1

23. Acetyl-CoA C-acyltransferase (octanoyl-CoA) (r) (ACACT4r), EC 2.3.1.9
   Acetyl-CoA + Octanoyl-CoA (n-C8:0CoA) ⇌ 3-Oxodecanoyl-CoA + Coenzyme A  (cytosol)
   Genes: WP_091186907.1

24. 3-hydroxyacyl-CoA dehydrogenase (3-oxodecanoyl-CoA) (HACD4), EC 1.1.1.35
   3-Oxodecanoyl-CoA + H+ + Nicotinamide adenine dinucleotide - reduced ⇌ (S)-3-Hydroxydecanoyl-CoA + Nicotinamide adenine dinucleotide  (cytosol)
   Genes: WP_091186975.1

25. 3-hydroxyacyl-CoA dehydratase (3-hydroxydecanoyl-CoA) (ECOAH4), EC 4.2.1.74
   (S)-3-Hydroxydecanoyl-CoA ⇌ Trans-Dec-2-enoyl-CoA + H2O  (cytosol)
   Genes: WP_091186975.1

26. Acyl-CoA dehydrogenase (decanoyl-CoA) (ACOAD4f), EC 1.3.99.3
   Decanoyl-CoA (n-C10:0CoA) + Flavin adenine dinucleotide oxidized ⇌ Trans-Dec-2-enoyl-CoA + Flavin adenine dinucleotide reduced  (cytosol)
   Genes: WP_091186790.1

27. 3-hydroxyacyl-CoA dehydrogenase (3-oxodecanoyl-CoA) (HACD4i), EC 1.1.1.35
   (S)-3-Hydroxydecanoyl-CoA + Nicotinamide adenine dinucleotide → 3-Oxodecanoyl-CoA + H+ + Nicotinamide adenine dinucleotide - reduced  (cytosol)
   Genes: WP_091186975.1

28. Acetyl-CoA C-acyltransferase (decanoyl-CoA) (r) (ACACT5r), EC 2.3.1.9
   3-Oxododecanoyl-CoA + Coenzyme A → Acetyl-CoA + Decanoyl-CoA (n-C10:0CoA)  (cytosol)
   Genes: WP_091186907.1

29. Acetyl-CoA C-acyltransferase (dodecanoyl-CoA) (r) (ACACT6r), EC 2.3.1.9
   Acetyl-CoA + Dodecanoyl-CoA (n-C12:0CoA) ⇌ 3-Oxotetradecanoyl-CoA + Coenzyme A  (cytosol)
   Genes: WP_091186907.1

30. 3-hydroxyacyl-CoA dehydrogenase (3-oxotetradecanoyl-CoA) (HACD6), EC 1.1.1.35
   3-Oxotetradecanoyl-CoA + H+ + Nicotinamide adenine dinucleotide - reduced ⇌ (S)-3-Hydroxytetradecanoyl-CoA + Nicotinamide adenine dinucleotide  (cytosol)
   Genes: WP_091186975.1

31. 3-hydroxyacyl-CoA dehydrogenase (3-oxotetradecanoyl-CoA) (HACD6i), EC 1.1.1.35
   (S)-3-Hydroxytetradecanoyl-CoA + Nicotinamide adenine dinucleotide → 3-Oxotetradecanoyl-CoA + H+ + Nicotinamide adenine dinucleotide - reduced  (cytosol)
   Genes: WP_091186975.1

32. Acetyl-CoA C-acyltransferase (tetradecanoyl-CoA) (r) (ACACT7r), EC 2.3.1.9
   Acetyl-CoA + Tetradecanoyl-CoA (n-C14:0CoA) ⇌ 3-Oxohexadecanoyl-CoA + Coenzyme A  (cytosol)
   Genes: WP_091186907.1

33. 3-hydroxyacyl-CoA dehydrogenase (3-oxohexadecanoyl-CoA) (HACD7), EC 1.1.1.35
   3-Oxohexadecanoyl-CoA + H+ + Nicotinamide adenine dinucleotide - reduced ⇌ (S)-3-Hydroxyhexadecanoyl-CoA + Nicotinamide adenine dinucleotide  (cytosol)
   Genes: WP_091186975.1

34. 3-hydroxyacyl-CoA dehydratase (3-hydroxyhexadecanoyl-CoA) (ECOAH7), EC 4.2.1.74
   (S)-3-Hydroxyhexadecanoyl-CoA ⇌ H2O + Trans-Hexadec-2-enoyl-CoA  (cytosol)
   Genes: WP_091186975.1

35. Acyl-CoA dehydrogenase (hexadecanoyl-CoA) (ACOAD7f), EC 1.3.99.3
   Flavin adenine dinucleotide oxidized + Palmitoyl-CoA (n-C16:0CoA) ⇌ Flavin adenine dinucleotide reduced + Trans-Hexadec-2-enoyl-CoA  (cytosol)
   Genes: WP_091186790.1

36. 3-hydroxyacyl-CoA dehydrogenase (3-oxohexadecanoyl-CoA) (HACD7i), EC 1.1.1.35
   (S)-3-Hydroxyhexadecanoyl-CoA + Nicotinamide adenine dinucleotide → 3-Oxohexadecanoyl-CoA + H+ + Nicotinamide adenine dinucleotide - reduced  (cytosol)
   Genes: WP_091186975.1

37. Acetyl-CoA acyltransferase (hexadecanoyl-CoA), (r) (ACACT8r)
   3-Oxooctadecanoyl-CoA + Coenzyme A ⇌ Acetyl-CoA + Palmitoyl-CoA (n-C16:0CoA)  (cytosol)
   Genes: WP_091186907.1

38. Acetyl-CoA carboxylase (ACCOAC), EC 6.4.1.2
   Acetyl-CoA + ATP + Bicarbonate → ADP + H+ + Malonyl-CoA + Phosphate  (cytosol)

39. Malonyl-CoA-ACP transacylase (MCOATA), EC 2.3.1.86
   Acyl carrier protein + Malonyl-CoA ⇌ Coenzyme A + Malonyl-[acyl-carrier protein]  (cytosol)
   Genes: WP_091181532.1

40. Beta-ketoacyl-ACP synthase (KAS14), EC 2.3.1.86
   Acetyl-ACP + H+ + Malonyl-[acyl-carrier protein] → Acyl carrier protein + Acetoacetyl-ACP + CO2  (cytosol)
   Genes: WP_091181559.1

41. Acetyl-CoA ACP transacylase (ACOATA), EC 2.3.1.86
   Acyl carrier protein + Acetyl-CoA ⇌ Acetyl-ACP + Coenzyme A  (cytosol)
   Genes: WP_091179067.1

42. 3-hydroxy-myristoyl-ACP synthesis (KAS16)
   Dodecanoyl-ACP (n-C12:0ACP) + 2 H+ + Malonyl-[acyl-carrier protein] + Nicotinamide adenine dinucleotide phosphate - reduced → (R)-3-Hydroxytetradecanoyl-[acyl-carrier protein] + Acyl carrier protein + CO2 + Nicotinamide adenine dinucleotide phosphate  (cytosol)
   Genes: WP_091179799.1 and WP_091181559.1

43. 3-hydroxyacyl-CoA dehydrogenase (3-oxododecanoyl-CoA) (HACD5), EC 1.1.1.35
   3-Oxododecanoyl-CoA + H+ + Nicotinamide adenine dinucleotide - reduced ⇌ (S)-3-Hydroxydodecanoyl-CoA + Nicotinamide adenine dinucleotide  (cytosol)
   Genes: WP_091186975.1

44. 3-hydroxyacyl-CoA dehydrogenase (3-oxododecanoyl-CoA) (HACD5i), EC 1.1.1.35
   (S)-3-Hydroxydodecanoyl-CoA + Nicotinamide adenine dinucleotide → 3-Oxododecanoyl-CoA + H+ + Nicotinamide adenine dinucleotide - reduced  (cytosol)
   Genes: WP_091186975.1

45. 3-hydroxyacyl-CoA dehydrogenase (3-oxooctadecanoyl-CoA), peroxisomal (HACD8), EC 1.1.1.35
   3-Oxooctadecanoyl-CoA + H+ + Nicotinamide adenine dinucleotide - reduced ⇌ (S)-3-Hydroxyoctadecanoyl-CoA + Nicotinamide adenine dinucleotide  (cytosol)
   Genes: WP_091186975.1

46. 3-hydroxyacyl-CoA dehydrogenase (3-oxooctadecanoyl-CoA) (HACD8i), EC 1.1.1.35
   (S)-3-Hydroxyoctadecanoyl-CoA + Nicotinamide adenine dinucleotide → 3-Oxooctadecanoyl-CoA + H+ + Nicotinamide adenine dinucleotide - reduced  (cytosol)
   Genes: WP_091186975.1